A KEGG organism pathway
Organism: Oscillatoria nigro-viridis (Prokaryotes > Bacteria > Cyanobacteriota > Phormidium)
Genes are placed on KEGG's reference pathway by orthology. The organism may not use every step.

## Genes
  Osc7112_2098: Glucosylceramidase [K17108; EC 3.2.1.45]
  Osc7112_0852: Protein-arginine deiminase [K01481; EC 3.5.3.15]

This pathway is Cornified envelope formation - Oscillatoria nigro-viridis.
KEGG pathway oni04382
Class: Organismal Systems > Development and regeneration
